Organism: Corynebacterium efficiens YS-314. Proteins placed by automatic annotation (unreviewed entries).

Member: methylenetetrahydrofolate reductase (NADH) (EC 1.5.1.54); methylenetetrahydrofolate reductase [NAD(P)H] (EC 1.5.1.20). Genes: Q8FNS7
  (6S)-5-methyl-5,6,7,8-tetrahydrofolate + NAD(+) = (6R)-5,10-methylene-5,6,7,8-tetrahydrofolate + NADH + H(+) [RHEA:19821]

Pathway: tetrahydrofolate interconversion (one-carbon metabolism) in Corynebacterium efficiens YS-314.
